Glycolysis in Mycetocola lacteus

Class: Carbohydrate degradation. Proteins placed by automatic annotation (unreviewed entries).

Sub-pathway: D-glyceraldehyde 3-phosphate and glycerone phosphate from D-glucose
Step 2 of 4: glucose-6-phosphate isomerase (EC 5.3.1.9). Genes: D9V34_08285 (A0A3L7AS13), pgi (D9V34_05805, A0A3L7AT93)
  alpha-D-glucose 6-phosphate = beta-D-fructose 6-phosphate [RHEA:11816]
Step 3 of 4: 6-phosphofructokinase (EC 2.7.1.11). Genes: pfkA (D9V34_08160, A0A3L7AT72)
  beta-D-fructose 6-phosphate + ATP = beta-D-fructose 1,6-bisphosphate + ADP + H(+) [RHEA:16109]
Step 4 of 4: fructose-bisphosphate aldolase (EC 4.1.2.13). Genes: D9V34_01105 (A0A3L7ALA9)
  beta-D-fructose 1,6-bisphosphate = D-glyceraldehyde 3-phosphate + dihydroxyacetone phosphate [RHEA:14729]

Sub-pathway: D-glyceraldehyde 3-phosphate from glycerone phosphate
Step 1 of 1: triose-phosphate isomerase (EC 5.3.1.1). Genes: D9V34_15155 (A0A3L7AJV9), tpiA (D9V34_05840, A0A3L7AQX4)
  D-glyceraldehyde 3-phosphate = dihydroxyacetone phosphate [RHEA:18585]

Sub-pathway: pyruvate from D-glyceraldehyde 3-phosphate
Step 2 of 5: phosphoglycerate kinase (EC 2.7.2.3). Genes: pgk (D9V34_05845, A0A3L7ATJ0)
  (2R)-3-phosphoglycerate + ATP = (2R)-3-phospho-glyceroyl phosphate + ADP [RHEA:14801]
Step 3 of 5: phosphoglycerate mutase (2,3-diphosphoglycerate-dependent) (EC 5.4.2.11); phosphoglycerate mutase (2,3-diphosphoglycerate-independent) (EC 5.4.2.12). Genes: gpmA (D9V34_02600, A0A3L7AT75)
  (2R)-2-phosphoglycerate = (2R)-3-phosphoglycerate [RHEA:15901]
Step 4 of 5: phosphopyruvate hydratase (EC 4.2.1.11). Genes: eno (D9V34_01375, A0A3L7AK28)
  (2R)-2-phosphoglycerate = phosphoenolpyruvate + H2O [RHEA:10164]
Step 5 of 5: pyruvate kinase (EC 2.7.1.40). Genes: pyk (D9V34_09600, A0A3L7AQ15)
  pyruvate + ATP = phosphoenolpyruvate + ADP + H(+) [RHEA:18157]
